One subsystem of 10090 (GEMsforTrophicLevels), a genome-scale metabolic model of Mus musculus: 12 reactions and 15 genes.

1. Very-Long-Chain 3-Oxoacyl Coenzyme A Synthase, EC 2.3.1.199
   H+ + heptadecanoyl-CoA + malonyl-CoA => 3-oxononadecanoyl-CoA + CO2 + CoA  (cytosol)
   Genes: Elovl1 or Elovl2 or Elovl7 or Elovl4 or Elovl5 or Elovl3 or Elovl6
   Evidence: PMID 10479480

2. Very-Long-Chain 3-Oxoacyl Coenzyme A Reductase, EC 1.1.1.330
   3-oxononadecanoyl-CoA + H+ + NADPH => 3-hydroxynonadecanoyl-CoA + NADP+  (cytosol)
   Genes: Hsd17b12
   Evidence: PMID 10479480

3. Very-Long-Chain (3R)-3-Hydroxyacyl Coenzyme A Dehydratase, EC 4.2.1.134
   3-hydroxynonadecanoyl-CoA => (2E)-nonadecenoyl-CoA + H2O  (cytosol)
   Genes: Higd2a or Hacd4 or Hacd3 or Hacd2 or Hacd1
   Evidence: PMID 10479480

4. Very-Long-Chain Enoyl Coenzyme A Reductase, EC 1.3.1.93
   (2E)-nonadecenoyl-CoA + H+ + NADPH => NADP+ + nonadecanoyl-CoA  (cytosol)
   Genes: Tecr or Tecrl
   Evidence: PMID 10479480

5. Very-Long-Chain 3-Oxoacyl Coenzyme A Synthase, EC 2.3.1.199
   H+ + malonyl-CoA + nonadecanoyl-CoA => 3-oxoheneicosanoyl-CoA + CO2 + CoA  (cytosol)
   Genes: Elovl1 or Elovl2 or Elovl7 or Elovl4 or Elovl5 or Elovl3 or Elovl6
   Evidence: PMID 10479480

6. Very-Long-Chain 3-Oxoacyl Coenzyme A Reductase, EC 1.1.1.330
   3-oxoheneicosanoyl-CoA + H+ + NADPH => 3-hydroxyheneicosanoyl-CoA + NADP+  (cytosol)
   Genes: Hsd17b12
   Evidence: PMID 10479480

7. Very-Long-Chain (3R)-3-Hydroxyacyl Coenzyme A Dehydratase, EC 4.2.1.134
   3-hydroxyheneicosanoyl-CoA => (2E)-heneicosenoyl-CoA + H2O  (cytosol)
   Genes: Higd2a or Hacd4 or Hacd3 or Hacd2 or Hacd1
   Evidence: PMID 10479480

8. Very-Long-Chain Enoyl Coenzyme A Reductase, EC 1.3.1.93
   (2E)-heneicosenoyl-CoA + H+ + NADPH => heneicosanoyl-CoA + NADP+  (cytosol)
   Genes: Tecr or Tecrl
   Evidence: PMID 10479480

9. Very-Long-Chain 3-Oxoacyl Coenzyme A Synthase, EC 2.3.1.199
   H+ + heneicosanoyl-CoA + malonyl-CoA => 3-oxotricosanoyl-CoA + CO2 + CoA  (cytosol)
   Genes: Elovl1 or Elovl2 or Elovl7 or Elovl4 or Elovl5 or Elovl3 or Elovl6
   Evidence: PMID 10479480

10. Very-Long-Chain 3-Oxoacyl Coenzyme A Reductase, EC 1.1.1.330
   3-oxotricosanoyl-CoA + H+ + NADPH => 3-hydroxytricosanoyl-CoA + NADP+  (cytosol)
   Genes: Hsd17b12
   Evidence: PMID 10479480

11. Very-Long-Chain (3R)-3-Hydroxyacyl Coenzyme A Dehydratase, EC 4.2.1.134
   3-hydroxytricosanoyl-CoA => (2E)-tricosenoyl-CoA + H2O  (cytosol)
   Genes: Higd2a or Hacd4 or Hacd3 or Hacd2 or Hacd1
   Evidence: PMID 10479480

12. Very-Long-Chain Enoyl Coenzyme A Reductase, EC 1.3.1.93
   (2E)-tricosenoyl-CoA + H+ + NADPH => NADP+ + tricosanoyl-CoA  (cytosol)
   Genes: Tecr
   Evidence: PMID 10479480

Subsystem: Fatty acid elongation (odd-chain)